A KEGG organism pathway
Organism: Frateuria edaphi (Prokaryotes > Bacteria > other Gammaproteobacteria > Frateuria)
Derived from the reference map by orthology, which does not show that the pathway is active here.

Reaction sequence 1
Step 1: L-Proline => (S)-1-Pyrroline-5-carboxylate. L-Proline + Quinone <=> (S)-1-Pyrroline-5-carboxylate + Hydroquinone (R01253, EC 1.5.5.2). Catalysed by RHH-type transcriptional regulator, proline utilization regulon repressor / proline dehydrogenase / delta 1-pyrroline-5-carboxylate dehydrogenase: putA (LQ772_15285).
Step 2: (S)-1-Pyrroline-5-carboxylate <=> L-Glutamate 5-semialdehyde. L-Glutamate 5-semialdehyde <=> (S)-1-Pyrroline-5-carboxylate + H2O (R03314). Non-enzymatic.
Step 3: L-Glutamate 5-semialdehyde => L-Glutamate. L-Glutamate 5-semialdehyde + NADP+ + H2O <=> L-Glutamate + NADPH + H+ (R13148, EC 1.2.1.88). Catalysed by RHH-type transcriptional regulator, proline utilization regulon repressor / proline dehydrogenase / delta 1-pyrroline-5-carboxylate dehydrogenase: putA.

Reaction sequence 2 (genes listed for only part of it)
Step 1: L-Arginine => Agmatine. L-Arginine <=> Agmatine + CO2 (R00566, EC 4.1.1.19). Catalysed by arginine decarboxylase: speA (LQ772_16460).
Step 2: Agmatine => Putrescine. Reaction R01157. No gene is listed for this step.
Step 3: New starting compound: S-Adenosyl-L-methionine => S-Adenosylmethioninamine. S-Adenosyl-L-methionine + H+ <=> S-Adenosylmethioninamine + CO2 (R00178, EC 4.1.1.50). Catalysed by S-adenosylmethionine decarboxylase: speD (LQ772_01330).
Step 4: S-Adenosylmethioninamine + Putrescine => Spermidine. S-Adenosylmethioninamine + Putrescine <=> 5'-Methylthioadenosine + Spermidine (R01920, EC 2.5.1.16). Catalysed by spermidine synthase: speE (LQ772_16465).

Further reactions
  N4-Acetylaminobutanal => 4-Acetamidobutanoate. N4-Acetylaminobutanal + NAD+ + H2O <=> 4-Acetamidobutanoate + NADH + H+ (R05050, EC 1.2.1.3). Catalysed by aldehyde dehydrogenase (NAD+): LQ772_09610.
  gamma-L-Glutamylputrescine => gamma-Glutamyl-gamma-aminobutyraldehyde. gamma-L-Glutamylputrescine + H2O + Oxygen <=> gamma-Glutamyl-gamma-aminobutyraldehyde + Ammonia + Hydrogen peroxide (R07415, EC 1.4.3.-). Catalysed by gamma-glutamylputrescine oxidase: LQ772_07095.
  (S)-1-Pyrroline-5-carboxylate <=> L-Proline. L-Proline + NADP+ <=> (S)-1-Pyrroline-5-carboxylate + NADPH + H+ (R01251, EC 1.5.1.2). Catalysed by pyrroline-5-carboxylate reductase: proC (LQ772_04220).
  (S)-1-Pyrroline-5-carboxylate <=> L-Proline. L-Proline + NAD+ <=> (S)-1-Pyrroline-5-carboxylate + NADH + H+ (R01248, EC 1.5.1.2). Catalysed by pyrroline-5-carboxylate reductase: proC.
  L-Arginine => L-Ornithine. L-Arginine + H2O <=> L-Ornithine + Urea (R00551, EC 3.5.3.1). Catalysed by arginase: rocF (LQ772_13910).
  4-Guanidinobutanamide => 4-Guanidinobutanoate. 4-Guanidinobutanamide + H2O <=> 4-Guanidinobutanoate + Ammonia (R03180, EC 3.5.1.4). Catalysed by amidase: LQ772_04065.
  N-Carbamoylputrescine => Putrescine. N-Carbamoylputrescine + H2O <=> Putrescine + CO2 + Ammonia (R01152, EC 3.5.1.53). Catalysed by N-carbamoylputrescine amidase: LQ772_08820.
  4-Aminobutyraldehyde => 4-Aminobutanoate. 4-Aminobutyraldehyde + NADP+ + H2O <=> 4-Aminobutanoate + NADPH + H+ (R01986, EC 1.2.1.3). Catalysed by aldehyde dehydrogenase (NAD+): LQ772_09610.
  4-Aminobutyraldehyde => 4-Aminobutanoate. 4-Aminobutyraldehyde + NAD+ + H2O <=> 4-Aminobutanoate + NADH + H+ (R02549, EC 1.2.1.3). Catalysed by aldehyde dehydrogenase (NAD+): LQ772_09610.
  L-Glutamate 5-semialdehyde => L-Glutamate. L-Glutamate 5-semialdehyde + NAD+ + H2O <=> L-Glutamate + NADH + H+ (R00245, EC 1.2.1.88). Catalysed by RHH-type transcriptional regulator, proline utilization regulon repressor / proline dehydrogenase / delta 1-pyrroline-5-carboxylate dehydrogenase: putA.
  (S)-1-Pyrroline-5-carboxylate => L-Glutamate. (S)-1-Pyrroline-5-carboxylate + NAD+ + 2 H2O <=> L-Glutamate + NADH + H+ (R00707, EC 1.2.1.88). Catalysed by RHH-type transcriptional regulator, proline utilization regulon repressor / proline dehydrogenase / delta 1-pyrroline-5-carboxylate dehydrogenase: putA.
  L-Proline => Hydroxyproline. L-Proline + 2-Oxoglutarate + Oxygen <=> Hydroxyproline + Succinate + CO2 (R01252, EC 1.14.11.2). Catalysed by prolyl 4-hydroxylase: LQ772_14510.
  L-1-Pyrroline-3-hydroxy-5-carboxylate => Hydroxyproline. Hydroxyproline + NAD+ <=> L-1-Pyrroline-3-hydroxy-5-carboxylate + NADH + H+ (R03291, EC 1.5.1.2). Catalysed by pyrroline-5-carboxylate reductase: proC.
  L-1-Pyrroline-3-hydroxy-5-carboxylate => Hydroxyproline. Hydroxyproline + NADP+ <=> L-1-Pyrroline-3-hydroxy-5-carboxylate + NADPH + H+ (R03293, EC 1.5.1.2). Catalysed by pyrroline-5-carboxylate reductase: proC.
  L-4-Hydroxyglutamate semialdehyde => L-erythro-4-Hydroxyglutamate. L-erythro-4-Hydroxyglutamate + NADH + H+ <=> L-4-Hydroxyglutamate semialdehyde + NAD+ + H2O (R05051, EC 1.2.1.88). Catalysed by RHH-type transcriptional regulator, proline utilization regulon repressor / proline dehydrogenase / delta 1-pyrroline-5-carboxylate dehydrogenase: putA.
  L-erythro-4-Hydroxyglutamate => (4R)-4-Hydroxy-2-oxoglutarate. L-erythro-4-Hydroxyglutamate + 2-Oxoglutarate <=> (4R)-4-Hydroxy-2-oxoglutarate + L-Glutamate (R05052, EC 2.6.1.1). Catalysed by aspartate aminotransferase: LQ772_10750.
  L-1-Pyrroline-3-hydroxy-5-carboxylate => L-erythro-4-Hydroxyglutamate. L-1-Pyrroline-3-hydroxy-5-carboxylate + NAD+ + 2 H2O <=> L-erythro-4-Hydroxyglutamate + NADH + H+ (R04444, EC 1.2.1.88). Catalysed by RHH-type transcriptional regulator, proline utilization regulon repressor / proline dehydrogenase / delta 1-pyrroline-5-carboxylate dehydrogenase: putA.
  L-1-Pyrroline-3-hydroxy-5-carboxylate => L-erythro-4-Hydroxyglutamate. L-1-Pyrroline-3-hydroxy-5-carboxylate + NADP+ + 2 H2O <=> L-erythro-4-Hydroxyglutamate + NADPH + H+ (R04445, EC 1.2.1.88). Catalysed by RHH-type transcriptional regulator, proline utilization regulon repressor / proline dehydrogenase / delta 1-pyrroline-5-carboxylate dehydrogenase: putA.
  Peptide => L-Proline. Peptide + H2O <=> L-Proline + Peptide (R00135, EC 3.4.11.5). Catalysed by proline iminopeptidase: LQ772_11285, pip (LQ772_11825), LQ772_12570.

Name of this pathway: Arginine and proline metabolism - Frateuria edaphi
KEGG pathway fed00330
Class: Metabolism > Amino acid metabolism

Modules complete in this genome
  Proline degradation, proline => glutamate (M00970)
